Organism: Gossypium australe. Proteins placed by automatic annotation (unreviewed entries).

Sub-pathway: sn-glycerol 3-phosphate from glycerol
Step 1 of 1: glycerol kinase (EC 2.7.1.30). Genes: glpK (EPI10_011784, A0A5B6WAT1)
  glycerol + ATP = sn-glycerol 3-phosphate + ADP + H(+) [RHEA:21644]

Pathway: glycerol degradation via glycerol kinase pathway (polyol metabolism) in Gossypium australe.
